NAD(+) biosynthesis in Companilactobacillus zhachilii

Class: Cofactor biosynthesis. Proteins placed by automatic annotation (unreviewed entries).

Sub-pathway: nicotinate D-ribonucleotide from nicotinate
Step 1 of 1: nicotinate phosphoribosyltransferase (EC 6.3.4.21). Genes: D1B17_09950 (A0A386PSH2)
  5-phospho-alpha-D-ribose 1-diphosphate + nicotinate + ATP + H2O = nicotinate beta-D-ribonucleotide + ADP + phosphate + diphosphate [RHEA:36163]

Sub-pathway: deamido-NAD(+) from nicotinate D-ribonucleotide
Step 1 of 1: nicotinate-nucleotide adenylyltransferase (EC 2.7.7.18). Genes: nadD (D1B17_07925, A0A386PTZ1), nadD (D1B17_04390, A0A386PU64)
  nicotinate beta-D-ribonucleotide + ATP + H(+) = deamido-NAD(+) + diphosphate [RHEA:22860]

Sub-pathway: NAD(+) from deamido-NAD(+) (ammonia route)
Step 1 of 1: NAD(+) synthase (EC 6.3.1.5). Genes: nadE (D1B17_09945, A0A386PWC2)
  deamido-NAD(+) + NH4(+) + ATP = AMP + diphosphate + NAD(+) + H(+) [RHEA:21188]
